# Carbohydrate metabolism > fermentation > acetic acid biosynthesis > aldehyde dehydrogenase (ALDH2B)

Organism: Vanilla planifolia
Source: MapMan bin assignment (PLAZA 5.0)

Genes assigned to this bin (2):
- HPP92_015307
- HPP92_019888

Identifier: 3.11.1.3
Parent bin: Carbohydrate metabolism > fermentation > acetic acid biosynthesis
